# beta-Lactam resistance - Hymenobacter busanensis
KEGG pathway hbn01501
Organism: Hymenobacter busanensis (Prokaryotes > Bacteria > Bacteroidota > Hymenobacter)
Derived from the reference map by orthology, which does not show that the pathway is active here.
Only part of this genome's gene assignments is listed here.
Class: Human Diseases > Drug resistance: antimicrobial

[Interactions and regulation (reference wiring, genes placed by orthology)]
* GUY19_08745 [nagZ]/GUY19_19845 [nagZ] indirectly inhibits GUY19_18795 [blaI].
* GUY19_18795 [blaI] represses expression of bla.
* bla inhibits beta-Lactam antibiotics.
* beta-Lactam antibiotics inhibits GUY19_15525 [mrcA], GUY19_07475 [ftsI] and the complex of GUY19_02740 [acrA]/GUY19_08260 [acrA]/GUY19_10145 [acrA] + GUY19_02750 [oprM].

[Genes]
* GUY19_08745: serine hydrolase [K01207; EC 3.2.1.52]
* GUY19_19845: serine hydrolase [K01207; EC 3.2.1.52]
* GUY19_18795: BlaI/MecI/CopY family transcriptional regulator [K02171]
* GUY19_02740: efflux RND transporter periplasmic adaptor subunit [K03585]
* GUY19_08260: efflux RND transporter periplasmic adaptor subunit [K03585]
* GUY19_10145: efflux RND transporter periplasmic adaptor subunit [K03585]
* GUY19_07475: PASTA domain-containing protein [K03587; EC 3.4.16.4]
* GUY19_15525: penicillin-binding protein [K05366; EC 2.4.99.28, 3.4.16.4]
* bla (GUY19_09475): beta-lactamase class A [K17836; EC 3.5.2.6]
* GUY19_02750: efflux transporter outer membrane subunit [K18139]

[Modules complete in this genome]
* beta-Lactam resistance, Bla system (M00627)
